Organism: Melittangium boletus DSM 14713. Proteins placed by automatic annotation (unreviewed entries).

Sub-pathway: (S)-ureidoglycolate from allantoate (aminidohydrolase route)
Step 1 of 1: allantoicase (EC 3.5.3.4). Genes: alc (MEBOL_002476, A0A250ID33)
  allantoate + H2O = (S)-ureidoglycolate + urea [RHEA:11016]

Pathway: (S)-allantoin degradation (nitrogen metabolism) in Melittangium boletus DSM 14713.
